L-lysine biosynthesis via DAP pathway in Avrilella dinanensis

Class: Amino-acid biosynthesis. Proteins placed by automatic annotation (unreviewed entries).

Sub-pathway: (S)-tetrahydrodipicolinate from L-aspartate
Step 1 of 4: aspartate kinase (EC 2.7.2.4). Genes: CDL10_01545 (A0A2M9R393), CDL10_01405 (A0A2M9R3J6)
  L-aspartate + ATP = 4-phospho-L-aspartate + ADP [RHEA:23776]
Step 2 of 4: aspartate-semialdehyde dehydrogenase (EC 1.2.1.11). Genes: asd (CDL10_03510, A0A2M9R488)
  L-aspartate 4-semialdehyde + phosphate + NADP(+) = 4-phospho-L-aspartate + NADPH + H(+) [RHEA:24284]
Step 3 of 4: 4-hydroxy-tetrahydrodipicolinate synthase (EC 4.3.3.7). Genes: dapA (CDL10_09935, A0A2M9R7I0)
  L-aspartate 4-semialdehyde + pyruvate = (2S,4S)-4-hydroxy-2,3,4,5-tetrahydrodipicolinate + H2O + H(+) [RHEA:34171]
Step 4 of 4: 4-hydroxy-tetrahydrodipicolinate reductase (EC 1.17.1.8). Genes: dapB (CDL10_11265, A0A2M9R2M6)
  (S)-2,3,4,5-tetrahydrodipicolinate + NAD(+) + H2O = (2S,4S)-4-hydroxy-2,3,4,5-tetrahydrodipicolinate + NADH + H(+) [RHEA:35323]
  (S)-2,3,4,5-tetrahydrodipicolinate + NADP(+) + H2O = (2S,4S)-4-hydroxy-2,3,4,5-tetrahydrodipicolinate + NADPH + H(+) [RHEA:35331]

Sub-pathway: DL-2,6-diaminopimelate from LL-2,6-diaminopimelate
Step 1 of 1: diaminopimelate epimerase (EC 5.1.1.7). Genes: dapF (CDL10_10145, A0A2M9R7N9)
  (2S,6S)-2,6-diaminopimelate = meso-2,6-diaminopimelate [RHEA:15393]

Sub-pathway: L-lysine from DL-2,6-diaminopimelate
Step 1 of 1: diaminopimelate decarboxylase (EC 4.1.1.20). Genes: lysA (CDL10_01410, A0A2M9R369)
  meso-2,6-diaminopimelate + H(+) = L-lysine + CO2 [RHEA:15101]
